A KEGG organism pathway
Organism: Pseudomonas mosselii (Prokaryotes > Bacteria > other Gammaproteobacteria > Pseudomonas)
Derived from the reference map by orthology, which does not show that the pathway is active here.
Only part of this genome's gene assignments is listed here.

[Reactions]
Thiamin monophosphate => Thiamin diphosphate. ATP + Thiamin monophosphate <=> ADP + Thiamin diphosphate (R00617, EC 2.7.4.16). Catalysed by thiamine-monophosphate kinase: thiL (CLJ08_15640).
Glycine => Iminoglycine. Glycine + Oxygen <=> Iminoglycine + Hydrogen peroxide (R07463, EC 1.4.3.19). Catalysed by glycine oxidase: thiO (CLJ08_16835).

This pathway is Thiamine metabolism - Pseudomonas mosselii.
KEGG pathway pmol00730
Class: Metabolism > Metabolism of cofactors and vitamins
